Tetrahydrofolate biosynthesis in Pseudarthrobacter siccitolerans

Class: Cofactor biosynthesis. Proteins placed by automatic annotation (unreviewed entries).

Sub-pathway: 2-amino-4-hydroxy-6-hydroxymethyl-7,8-dihydropteridine diphosphate from 7,8-dihydroneopterin triphosphate
Step 3 of 4: dihydroneopterin aldolase (EC 4.1.2.25). Genes: folB (ARTSIC4J27_3931, A0A024H829)
  7,8-dihydroneopterin = 6-hydroxymethyl-7,8-dihydropterin + glycolaldehyde [RHEA:10540]
Step 4 of 4: 2-amino-4-hydroxy-6-hydroxymethyldihydropteridine diphosphokinase (EC 2.7.6.3). Genes: folK (ARTSIC4J27_3930, A0A024H7H2)
  6-hydroxymethyl-7,8-dihydropterin + ATP = (7,8-dihydropterin-6-yl)methyl diphosphate + AMP + H(+) [RHEA:11412]

Sub-pathway: 7,8-dihydrofolate from 2-amino-4-hydroxy-6-hydroxymethyl-7,8-dihydropteridine diphosphate and 4-aminobenzoate
Step 1 of 2: dihydropteroate synthase (EC 2.5.1.15). Genes: folP (ARTSIC4J27_3932, A0A024H6Y8)
  (7,8-dihydropterin-6-yl)methyl diphosphate + 4-aminobenzoate = 7,8-dihydropteroate + diphosphate [RHEA:19949]

Sub-pathway: 5,6,7,8-tetrahydrofolate from 7,8-dihydrofolate
Step 1 of 1: dihydrofolate reductase (EC 1.5.1.3). Genes: folA (ARTSIC4J27_1197, A0A024H0G3)
  (6S)-5,6,7,8-tetrahydrofolate + NADP(+) = 7,8-dihydrofolate + NADPH + H(+) [RHEA:15009]
